Organism: Cucumis sativus L.
Source: MapMan bin assignment (PLAZA 5.0)

Genes assigned to this bin (1):
- CsaV3_5G028700

MapMan bin: Chromatin organisation > post-translational histone modification > histone lysine methylation > class-I histone methyltransferase activities > PRC2 histone methylation complex > associated protein factors > histone H3 demethylase (ICU11/CP)
Identifier: 12.3.3.2.1.2.7
Parent bin: Chromatin organisation > post-translational histone modification > histone lysine methylation > class-I histone methyltransferase activities > PRC2 histone methylation complex > associated protein factors
